Path2Models BMID000000142248: Nitrotoluene degradation
Organism: Dehalobacter sp. DCA
1 reaction and 7 genes.
The model assigns no subsystems; reactions are grouped by the KEGG pathway of their KEGG reaction, so a group may be only a fragment of its pathway. Arrows are two-way because the pipeline did not curate directions.

1. R08034, EC 1.12.7.2, 1.12.99.6, 1.2.7.1, 1.2.7.4, 1.2.99.2, 2.1.1.245
   2,4-Diamino-6-nitrotoluene <=> 2,4-Diamino-6-hydroxylaminotoluene  (intracellular)
   Genes: DHBDCA_p230 or DHBDCA_p1679 or DHBDCA_p1680 or DHBDCA_p1838 or DHBDCA_p1839 or DHBDCA_p2118 or DHBDCA_p2119

Genes: DHBDCA_p230, DHBDCA_p1679, DHBDCA_p1680, DHBDCA_p1838, DHBDCA_p1839, DHBDCA_p2118, DHBDCA_p2119